Organism: Thiothrix subterranea Ku-5, genome GCF_016772315.1 (Gammaproteobacteria); 4 of 8 orthologous groups of one pathway present.

- dxs, Deoxyxylulose-5-phosphate synthase (COG1154; EC 2.2.1.7): HMY34_RS06500 (WP_202718467.1, 629 aa)
- pdxA, 4-hydroxy-L-threonine phosphate dehydrogenase PdxA (COG1995; EC 1.1.1.262): HMY34_RS19255 (WP_202717022.1, 331 aa)
- pdxJ, Pyridoxine 5'-phosphate synthase PdxJ (COG0854; EC 2.6.99.2): HMY34_RS16300 (WP_202716493.1, 244 aa)
- pdxH, Pyridoxine/pyridoxamine 5'-phosphate oxidase (COG0259; EC 1.4.3.5): HMY34_RS11445 (WP_202715626.1, 211 aa)
Not found in this genome: PdxB (COG1052), pdxK (COG2240), SNZ1 (COG0214), SNZ2 (COG0311)

Pathway or system: Pyridoxal phosphate biosynthesis.
